# Biosynthesis of unsaturated fatty acids - Papaver somniferum (opium poppy)
KEGG pathway psom01040
Organism: Papaver somniferum (opium poppy) (Eukaryotes > Plants > Eudicots > Poppy family)
Genes are placed on KEGG's reference pathway by orthology. The organism may not use every step.
Class: Metabolism > Lipid metabolism

## beta-Oxidation, peroxisome, VLCFA (module M00861, partly present)
1) (6Z,9Z,12Z,15Z,18Z,21Z)-Tetracosahexaenoyl-CoA => (2E,6Z,9Z,12Z,15Z,18Z,21Z)-Tetracosaheptaenoyl-CoA. (6Z,9Z,12Z,15Z,18Z,21Z)-Tetracosahexaenoyl-CoA + Oxygen <=> (2E,6Z,9Z,12Z,15Z,18Z,21Z)-Tetracosaheptaenoyl-CoA + Hydrogen peroxide (R07934, EC 1.3.3.6). Catalysed by acyl-CoA oxidase: 113302480, 113331944, 113287524, 113307828, 113322788, 113313236, 113297194, 113347505.
2) (2E,6Z,9Z,12Z,15Z,18Z,21Z)-Tetracosaheptaenoyl-CoA => (3R,6Z,9Z,12Z,15Z,18Z,21Z)-3-Hydroxytetracosahexaenoyl-CoA. Reaction R07935. No gene is listed for this step.
3) (3R,6Z,9Z,12Z,15Z,18Z,21Z)-3-Hydroxytetracosahexaenoyl-CoA => (6Z,9Z,12Z,15Z,18Z,21Z)-3-Oxotetracosahexaenoyl-CoA. Reaction R07936. No gene is listed for this step.
4) (6Z,9Z,12Z,15Z,18Z,21Z)-3-Oxotetracosahexaenoyl-CoA => (4Z,7Z,10Z,13Z,16Z,19Z)-Docosahexaenoyl-CoA. (4Z,7Z,10Z,13Z,16Z,19Z)-Docosahexaenoyl-CoA + Acetyl-CoA <=> CoA + (6Z,9Z,12Z,15Z,18Z,21Z)-3-Oxotetracosahexaenoyl-CoA (R07937, EC 2.3.1.16). Catalysed by acetyl-CoA acyltransferase 1: 113318051, 113331449.
5) New starting compound: (6Z,9Z,12Z,15Z,18Z)-Tetracosapentaenoyl-CoA => (2E,6Z,9Z,12Z,15Z,18Z)-Tetracosahexaenoyl-CoA. (6Z,9Z,12Z,15Z,18Z)-Tetracosapentaenoyl-CoA + Oxygen <=> (2E,6Z,9Z,12Z,15Z,18Z)-Tetracosahexaenoyl-CoA + Hydrogen peroxide (R07950, EC 1.3.3.6). Catalysed by acyl-CoA oxidase: 113302480, 113331944, 113287524, 113307828, 113322788, 113313236, 113297194, 113347505.
6) (2E,6Z,9Z,12Z,15Z,18Z)-Tetracosahexaenoyl-CoA => (3R,6Z,9Z,12Z,15Z,18Z)-3-Hydroxytetracosapentaenoyl-CoA. Reaction R07951. No gene is listed for this step.
7) (3R,6Z,9Z,12Z,15Z,18Z)-3-Hydroxytetracosapentaenoyl-CoA => (6Z,9Z,12Z,15Z,18Z)-3-Oxotetracosapentaenoyl-CoA. Reaction R07952. No gene is listed for this step.
8) (6Z,9Z,12Z,15Z,18Z)-3-Oxotetracosapentaenoyl-CoA => (4Z,7Z,10Z,13Z,16Z)-Docosapentaenoyl-CoA. (4Z,7Z,10Z,13Z,16Z)-Docosapentaenoyl-CoA + Acetyl-CoA <=> CoA + (6Z,9Z,12Z,15Z,18Z)-3-Oxotetracosapentaenoyl-CoA (R07953, EC 2.3.1.16). Catalysed by acetyl-CoA acyltransferase 1: 113318051, 113331449.

## Further reactions
* (4Z,7Z,10Z,13Z,16Z,19Z)-Docosahexaenoyl-CoA => (4Z,7Z,10Z,13Z,16Z,19Z)-Docosahexaenoic acid. (4Z,7Z,10Z,13Z,16Z,19Z)-Docosahexaenoyl-CoA + H2O <=> CoA + (4Z,7Z,10Z,13Z,16Z,19Z)-Docosahexaenoic acid (R08180, EC 3.1.2.2). Catalysed by acyl-coenzyme A thioesterase 1/2/4: 113306578, 113304457, 113306900, 113273414, 113274565, 113274571, 113299623, 113306187.
* Palmitoyl-CoA => Hexadecanoic acid. Palmitoyl-CoA + H2O <=> CoA + Hexadecanoic acid (R01274, EC 3.1.2.2). Catalysed by acyl-coenzyme A thioesterase 1/2/4: 113306578, 113304457, 113306900, 113273414, 113274565, 113274571, 113299623, 113306187.
* Octadecanoyl-[acyl-carrier protein] => Oleoyl-[acyl-carrier protein]. Octadecanoyl-[acyl-carrier protein] + 2 Reduced ferredoxin + Oxygen + 2 H+ <=> Oleoyl-[acyl-carrier protein] + 2 Oxidized ferredoxin + 2 H2O (R03370, EC 1.14.19.2). Catalysed by acyl-[acyl-carrier protein] desaturase: 113288399, 113303333, 113284150, 113292082, 113299546, 113344787, 113284614.
* 3-Oxostearoyl-CoA + NADPH + H+ => NADP+ + 3-Hydroxyoctadecanoyl-CoA. 3-Oxostearoyl-CoA + NADPH + H+ <=> 3-Hydroxyoctadecanoyl-CoA + NADP+ (R07759, EC 1.1.1.330). Catalysed by 17beta-estradiol 17-dehydrogenase / very-long-chain 3-oxoacyl-CoA reductase: 113299392, 113302730, 113352843, 113347754.
* 3-Hydroxyoctadecanoyl-CoA => (2E)-Octadecenoyl-CoA. 3-Hydroxyoctadecanoyl-CoA <=> (2E)-Octadecenoyl-CoA + H2O (R07760, EC 4.2.1.134). Catalysed by very-long-chain (3R)-3-hydroxyacyl-CoA dehydratase: 113286213, 113321049, 113308766, 113283320, 113359620, 113356513, 113356515, 113356516.
* NADPH + H+ + (2E)-Octadecenoyl-CoA => Stearoyl-CoA. (2E)-Octadecenoyl-CoA + NADPH + H+ <=> Stearoyl-CoA + NADP+ (R07761, EC 1.3.1.93). Catalysed by very-long-chain enoyl-CoA reductase: 113322500, 113345081, 113313744, 113310786.
* Oleoyl-CoA => (9Z)-Octadecenoic acid. Oleoyl-CoA + H2O <=> CoA + (9Z)-Octadecenoic acid (R08176, EC 3.1.2.2). Catalysed by acyl-coenzyme A thioesterase 1/2/4: 113306578, 113304457, 113306900, 113273414, 113274565, 113274571, 113299623, 113306187.
* Links Oleoyl-CoA and Linoleoyl-CoA. Oleoyl-CoA + 2 Ferrocytochrome b5 + Oxygen + 2 H+ <=> Linoleoyl-CoA + 2 Ferricytochrome b5 + 2 H2O (R11043, EC 1.14.19.6). Catalysed by omega-6 fatty acid desaturase / acyl-lipid omega-6 desaturase (Delta-12 desaturase): 113311026, 113322906.
* gamma-Linolenoyl-CoA => (6Z,9Z,12Z)-Octadecatrienoic acid. gamma-Linolenoyl-CoA + H2O <=> CoA + (6Z,9Z,12Z)-Octadecatrienoic acid (R08181, EC 3.1.2.2). Catalysed by acyl-coenzyme A thioesterase 1/2/4: 113306578, 113304457, 113306900, 113273414, 113274565, 113274571, 113299623, 113306187.
* Linoleoyl-CoA => Linoleate. Linoleoyl-CoA + H2O <=> CoA + Linoleate (R08177, EC 3.1.2.2). Catalysed by acyl-coenzyme A thioesterase 1/2/4: 113306578, 113304457, 113306900, 113273414, 113274565, 113274571, 113299623, 113306187.
* (9Z,12Z,15Z)-Octadecatrienoyl-CoA => (9Z,12Z,15Z)-Octadecatrienoic acid. (9Z,12Z,15Z)-Octadecatrienoyl-CoA + H2O <=> CoA + (9Z,12Z,15Z)-Octadecatrienoic acid (R08178, EC 3.1.2.2). Catalysed by acyl-coenzyme A thioesterase 1/2/4: 113306578, 113304457, 113306900, 113273414, 113274565, 113274571, 113299623, 113306187.
* Stearoyl-CoA => Octadecanoic acid. Stearoyl-CoA + H2O <=> CoA + Octadecanoic acid (R08174, EC 3.1.2.2). Catalysed by acyl-coenzyme A thioesterase 1/2/4: 113306578, 113304457, 113306900, 113273414, 113274565, 113274571, 113299623, 113306187.
* Eicosanoyl-CoA => Icosanoic acid. Eicosanoyl-CoA + H2O <=> CoA + Icosanoic acid (R08175, EC 3.1.2.2). Catalysed by acyl-coenzyme A thioesterase 1/2/4: 113306578, 113304457, 113306900, 113273414, 113274565, 113274571, 113299623, 113306187.
* (5Z,8Z,11Z,14Z,17Z)-Icosapentaenoyl-CoA => (5Z,8Z,11Z,14Z,17Z)-Icosapentaenoic acid. (5Z,8Z,11Z,14Z,17Z)-Icosapentaenoyl-CoA + H2O <=> CoA + (5Z,8Z,11Z,14Z,17Z)-Icosapentaenoic acid (R08179, EC 3.1.2.2). Catalysed by acyl-coenzyme A thioesterase 1/2/4: 113306578, 113304457, 113306900, 113273414, 113274565, 113274571, 113299623, 113306187.
* 8,11,14-Eicosatrienoyl-CoA => Dihomo-gamma-linolenate. 8,11,14-Eicosatrienoyl-CoA + H2O <=> CoA + Dihomo-gamma-linolenate (R08182, EC 3.1.2.2). Catalysed by acyl-coenzyme A thioesterase 1/2/4: 113306578, 113304457, 113306900, 113273414, 113274565, 113274571, 113299623, 113306187.
* Arachidonyl-CoA => Arachidonate. Arachidonyl-CoA + H2O <=> CoA + Arachidonate (R08183, EC 3.1.2.2). Catalysed by acyl-coenzyme A thioesterase 1/2/4: 113306578, 113304457, 113306900, 113273414, 113274565, 113274571, 113299623, 113306187.

## Compounds on the reference map, across all species
Palmitoyl-CoA; Arachidonate; Hexadecanoic acid; Stearoyl-CoA; Oleoyl-CoA; (9Z)-Octadecenoic acid; Oleoyl-[acyl-carrier protein]; Octadecanoic acid; Linoleate; Eicosanoyl-CoA; Linoleoyl-CoA; Arachidonyl-CoA; gamma-Linolenoyl-CoA; Dihomo-gamma-linolenate; 8,11,14-Eicosatrienoyl-CoA; Octadecanoyl-[acyl-carrier protein]; Hexadecanoyl-[acp]; Icosanoic acid; (6Z,9Z,12Z)-Octadecatrienoic acid; (9Z,12Z,15Z)-Octadecatrienoic acid; (5Z,8Z,11Z,14Z,17Z)-Icosapentaenoic acid; (4Z,7Z,10Z,13Z,16Z,19Z)-Docosahexaenoic acid; Docosanoic acid; Erucic acid; Tetracosanoic acid; (15Z)-Tetracosenoic acid; Linoleoyl-[acyl-carrier protein]; alpha-Linolenoyl-ACP; (9Z,12Z,15Z)-Octadecatrienoyl-CoA; (6Z,9Z,12Z,15Z)-Octadecatetraenoyl-CoA; (8Z,11Z,14Z,17Z)-Icosatetraenoyl-CoA; (5Z,8Z,11Z,14Z,17Z)-Icosapentaenoyl-CoA; (7Z,10Z,13Z,16Z,19Z)-Docosapentaenoyl-CoA; (9Z,12Z,15Z,18Z,21Z)-Tetracosapentaenoyl-CoA; (6Z,9Z,12Z,15Z,18Z,21Z)-Tetracosahexaenoyl-CoA; (4Z,7Z,10Z,13Z,16Z,19Z)-Docosahexaenoyl-CoA; (7Z,10Z,13Z,16Z)-Docosatetraenoyl-CoA; (9Z,12Z,15Z,18Z)-Tetracosatetraenoyl-CoA; (6Z,9Z,12Z,15Z,18Z)-Tetracosapentaenoyl-CoA; (4Z,7Z,10Z,13Z,16Z)-Docosapentaenoyl-CoA; (11Z,14Z,17Z)-Icosatrienoyl-CoA; (11Z,14Z)-Icosadienoyl-CoA; (7Z,10Z,13Z,16Z,19Z)-Docosapentaenoic acid; Icosatrienoic acid; Icosadienoic acid; Icosenoic acid; Adrenic acid; Docosanoyl-CoA; Tetracosanoyl-CoA; Icosenoyl-CoA; Docosenoyl-CoA; Tetracosenoyl-CoA; (13Z,16Z)-Docosadienoic acid; (13Z,16Z)-Docosadienoyl-CoA; Ximenoyl-CoA; Palmitoleoyl-CoA; Cerotoyl-CoA; Montanoyl-CoA; (6Z,9Z)-Octadecadienoyl-CoA; (8Z,11Z)-Icosadienoyl-CoA; (5Z,8Z,11Z)-Icosatrienoyl-CoA; (7Z,10Z,13Z)-Docosatrienoyl-CoA; Sapienoyl-CoA; cis-Vaccenoyl-CoA; Paullinoyl-CoA; (11Z,14Z,17Z,20Z,23Z)-Hexacosapentaenoyl-CoA; (13Z,16Z,19Z,22Z,25Z)-Octacosapentaenoyl-CoA; (8Z,11Z,14Z,17Z,20Z,23Z)-Hexacosahexaenoyl-CoA; (10Z,13Z,16Z,19Z,22Z,25Z)-Octacosahexaenoyl-CoA; (11Z,14Z,17Z,20Z)-Hexacosatetraenoyl-CoA; (13Z,16Z,19Z,22Z)-Octacosatetraenoyl-CoA; (8Z,11Z,14Z,17Z,20Z)-Hexacosapentaenoyl-CoA; (10Z,13Z,16Z,19Z,22Z)-Octacosapentaenoyl-CoA; (6Z,9Z)-Hexadecadienoyl-CoA

## Modules complete in this genome
* Fatty acid elongation in endoplasmic reticulum (M00415)
